Peroxisomal fatty acid beta-oxidation in Cercospora berteroae

Class: Lipid metabolism. Proteins placed by automatic annotation (unreviewed entries).

Member: acyl-CoA oxidase (EC 1.3.3.6). Genes: CBER1_03059 (A0A2S6CHI0)
  a 2,3-saturated acyl-CoA + O2 = a (2E)-enoyl-CoA + H2O2 [RHEA:38959]
